Protein glycosylation in Nocardioides guangzhouensis

Class: Protein modification. Proteins placed by automatic annotation (unreviewed entries).

Other members. Genes: EKO23_08080 (A0A4Q4ZFM1)
